One subsystem of EMBL GEMs Psychroflexus gondwanensis ACAM 44, a genome-scale metabolic model of Psychroflexus gondwanensis ACAM 44: 4 reactions and 3 genes.
The model file names no subsystems; reactions are grouped by the subsystem or pathway that their identifiers have in BiGG, VMH, KEGG or MetaCyc, so a group may be only a fragment of its pathway.

- DCMP + H+ + H2O <=> DUMP + Ammonium in the cytosol. DCMP deaminase (EC 3.5.4.12), encoded by WP_003434846.1.
- Cytidine + ITP => CMP + H+ + IDP in the cytosol. ITP:cytidine 5'-phosphotransferase (EC 2.7.1.48), encoded by WP_003438933.1.
- H+ + IDP + Phosphoenolpyruvate => ITP + Pyruvate in the cytosol. Pyruvate kinase(5) (EC 2.7.1.40), encoded by WP_003443652.1.
- ITP + Uridine => H+ + IDP + UMP in the cytosol. Uridine kinase (ITP:Uridine) (EC 2.7.1.48), encoded by WP_003438933.1.

Genes: WP_003434846.1, WP_003438933.1, WP_003443652.1

Subsystem: Pyrimidine metabolism